# Polyketide sugar unit biosynthesis - Legionella antarctica
KEGG pathway lant00523
Organism: Legionella antarctica (Prokaryotes > Bacteria > other Gammaproteobacteria > Legionella)
The steps and any description are KEGG's general ones. This genome's genes are matched to them by orthology.
Class: Metabolism > Metabolism of terpenoids and polyketides

[dTDP-L-Rha biosynthesis, Glc-1P => dTDP-L-Rha (module M00793, partly present)]
1. D-Glucose 1-phosphate => dTDP-glucose. dTTP + D-Glucose 1-phosphate <=> Diphosphate + dTDP-glucose (R02328, EC 2.7.7.24). Catalysed by glucose-1-phosphate thymidylyltransferase: rmlA (TUM19329_13270).
2. dTDP-glucose => dTDP-4-oxo-6-deoxy-D-glucose. dTDP-glucose <=> dTDP-4-oxo-6-deoxy-D-glucose + H2O (R06513, EC 4.2.1.46). Catalysed by dTDP-glucose 4,6-dehydratase: rffG (TUM19329_13280).
3. dTDP-4-oxo-6-deoxy-D-glucose => dTDP-4-dehydro-beta-L-rhamnose. Reaction R06514. No gene is listed for this step.
4. dTDP-4-dehydro-beta-L-rhamnose => dTDP-L-rhamnose. Reaction R02777. No gene is listed for this step.

[Compounds on the reference map, across all species]
D-Glucose 1-phosphate; dTDP-4-dehydro-beta-L-rhamnose; dTDP-glucose; dTDP-6-deoxy-beta-L-talose; dTDP-L-rhamnose; dTDP-4-amino-4,6-dideoxy-D-glucose; dTDP-D-glucuronate; dTDP-3,4-dioxo-2,6-dideoxy-D-glucose; dTDP-D-fucose; dTDP-4-dimethylamino-4,6-dideoxy-5-C-methyl-D-allose; dTDP-4-oxo-5-C-methyl-L-rhamnose; dTDP-4-amino-4,6-dideoxy-5-C-methyl-D-allose; dTDP-4-oxo-6-deoxy-D-glucose; dTDP-3-oxo-6-deoxy-D-glucose; dTDP-3-oxo-4,6-dideoxy-D-glucose; dTDP-3-amino-3,4,6-trideoxy-D-glucose; dTDP-D-desosamine; dTDP-6-deoxy-D-allose; dTDP-3-methyl-4-oxo-2,6-dideoxy-L-allose; dTDP-L-mycarose; Maltol; dTDP-L-megosamine; dTDP-L-olivose; dTDP-L-oleandrose; dTDP-4-oxo-2,6-dideoxy-D-glucose; dTDP-3-amino-3,6-dideoxy-D-glucose; dTDP-4-oxo-6-deoxy-D-allose; dTDP-4-oxo-2,6-dideoxy-L-mannose; dTDP-4-oxo-2,6-dideoxy-D-allose; dTDP-D-mycaminose; dTDP-3-amino-2,3,6-trideoxy-4-keto-D-glucose; dTDP-5-dimethyl-L-lyxose; dTDP-3-oxo-2,6-dideoxy-D-glucose; dTDP-2,6-dideoxy-D-kanosamine; dTDP-D-angolosamine; dTDP-4-oxo-2,3,6-trideoxy-D-glucose; dTDP-4-amino-2,3,4,6-tetradeoxy-D-glucose; dTDP-D-forosamine; dTDP-3-methyl-4-oxo-2,6-dideoxy-D-glucose; dTDP-3-amino-3,6-dideoxy-alpha-D-galactopyranose; dTDP-3-dimethylamino-3,6-dideoxy-alpha-D-galactopyranose; dTDP-3-dehydro-6-deoxy-alpha-D-galactopyranose; dTDP-3-acetamido-3,6-dideoxy-alpha-D-galactopyranose; dTDP-alpha-D-fucofuranose; dTDP-3-O-methyl-4-oxo-2,6-dideoxy-L-mannose; dTDP-3-N,N-dimethylamino-2,3,6-trideoxy-4-keto-D-glucose; dTDP-3-N,N-dimethylamino-4-oxo-2,3,6-trideoxy-L-allose; dTDP-4-hydroxyamino-4,6-dideoxy-alpha-D-glucose; dTDP-4-deoxy-4-thio-alpha-D-digitoxose; dTDP-3-O-methyl-beta-L-rhamnose; dTDP-4-oxo-alpha-D-xylose; dTDP-4-oxo-2-deoxy-alpha-D-pentos-2-ene; dTDP-4-oxo-2-deoxy-beta-L-xylose; dTDP-4-amino-2,4-dideoxy-beta-L-xylose; dTDP-4-methylamino-2,4-dideoxy-beta-L-xylose; dTDP-4-ethylamino-3-O-methyl-2,4-dideoxy-L-threo-pentopyranose; dTDP-3-methyl-4-oxo-alpha-D-ribopyranose; dTDP-madurosamine

[Related pathways]
Novobiocin biosynthesis; Amino sugar and nucleotide sugar metabolism; Streptomycin biosynthesis
